A KEGG organism pathway
Organism: Neorhizobium petrolearium (Prokaryotes > Bacteria > Alphaproteobacteria > Neorhizobium)
Genes are placed on KEGG's reference pathway by orthology. The organism may not use every step.

[Reaction sequence 1]
Step 1: alpha-D-Glucose => alpha-D-Glucose 6-phosphate. ATP + alpha-D-Glucose <=> ADP + alpha-D-Glucose 6-phosphate (R01786, EC 2.7.1.2). Catalysed by glucokinase: QEO92_18490, QEO92_25860; glucokinase: QEO92_28710.
Step 2: alpha-D-Glucose 6-phosphate <=> D-Fructose 6-phosphate (R13199, EC 5.3.1.9). Catalysed by glucose-6-phosphate isomerase: pgi (QEO92_00450).
Step 3: D-Fructose 6-phosphate => D-Fructose 1,6-bisphosphate. ATP + D-Fructose 6-phosphate <=> ADP + D-Fructose 1,6-bisphosphate (R00756, EC 2.7.1.11). Catalysed by 6-phosphofructokinase 2: QEO92_24550.
Step 4: D-Fructose 1,6-bisphosphate <=> Glycerone phosphate + D-Glyceraldehyde 3-phosphate (R01068, EC 4.1.2.13). Catalysed by fructose-bisphosphate aldolase, class I: QEO92_16520; fructose-bisphosphate aldolase, class II: fba (QEO92_19155).
Step 5: Glycerone phosphate <=> D-Glyceraldehyde 3-phosphate. D-Glyceraldehyde 3-phosphate <=> Glycerone phosphate (R01015, EC 5.3.1.1). Catalysed by triosephosphate isomerase (TIM): tpiA (QEO92_09995).
Step 6: D-Glyceraldehyde 3-phosphate <=> 3-Phospho-D-glyceroyl phosphate. D-Glyceraldehyde 3-phosphate + Orthophosphate + NAD+ <=> 3-Phospho-D-glyceroyl phosphate + NADH + H+ (R01061, EC 1.2.1.12). Catalysed by glyceraldehyde 3-phosphate dehydrogenase (phosphorylating): gap (QEO92_16495).
Step 7: 3-Phospho-D-glyceroyl phosphate <=> 3-Phospho-D-glycerate. ATP + 3-Phospho-D-glycerate <=> ADP + 3-Phospho-D-glyceroyl phosphate (R01512, EC 2.7.2.3). Catalysed by phosphoglycerate kinase: QEO92_16515.
Step 8: 3-Phospho-D-glycerate <=> 2-Phospho-D-glycerate. 2-Phospho-D-glycerate <=> 3-Phospho-D-glycerate (R01518, EC 5.4.2.11). Catalysed by 2,3-bisphosphoglycerate-dependent phosphoglycerate mutase: QEO92_25840.
Step 9: 2-Phospho-D-glycerate <=> Phosphoenolpyruvate. 2-Phospho-D-glycerate <=> Phosphoenolpyruvate + H2O (R00658, EC 4.2.1.11). Catalysed by enolase 1/2/3: eno (QEO92_08745).
Step 10: Phosphoenolpyruvate => Pyruvate. ATP + Pyruvate <=> ADP + Phosphoenolpyruvate (R00200, EC 2.7.1.40). Catalysed by pyruvate kinase: QEO92_10920, pyk (QEO92_16650).

[Reaction sequence 2]
Step 1: Oxaloacetate => Phosphoenolpyruvate. ATP + Oxaloacetate <=> ADP + Phosphoenolpyruvate + CO2 (R00341, EC 4.1.1.49). Catalysed by phosphoenolpyruvate carboxykinase (ATP): QEO92_23760.
Step 2: Phosphoenolpyruvate <=> 2-Phospho-D-glycerate. Reaction R00658 (eno), as in step 9 of reaction sequence 1.
Step 3: 2-Phospho-D-glycerate <=> 3-Phospho-D-glycerate. Reaction R01518 (QEO92_25840), as in step 8 of reaction sequence 1.
Step 4: 3-Phospho-D-glycerate <=> 3-Phospho-D-glyceroyl phosphate. Reaction R01512 (QEO92_16515), as in step 7 of reaction sequence 1.
Step 5: 3-Phospho-D-glyceroyl phosphate <=> D-Glyceraldehyde 3-phosphate. Reaction R01061 (gap), as in step 6 of reaction sequence 1.
Step 6: D-Glyceraldehyde 3-phosphate <=> Glycerone phosphate. Reaction R01015 (tpiA), as in step 5 of reaction sequence 1.
Step 7: Glycerone phosphate + D-Glyceraldehyde 3-phosphate <=> D-Fructose 1,6-bisphosphate. Reaction R01068 (QEO92_16520, fba), as in step 4 of reaction sequence 1.
Step 8: D-Fructose 1,6-bisphosphate => D-Fructose 6-phosphate. D-Fructose 1,6-bisphosphate + H2O <=> D-Fructose 6-phosphate + Orthophosphate (R00762, EC 3.1.3.11). Catalysed by fructose-1,6-bisphosphatase I: QEO92_19170.

[Reaction sequence 3]
Step 1: Pyruvate + Thiamin diphosphate => 2-(alpha-Hydroxyethyl)thiamine diphosphate. Pyruvate + Thiamin diphosphate <=> 2-(alpha-Hydroxyethyl)thiamine diphosphate + CO2 (R00014, EC 1.2.4.1). Catalysed by pyruvate dehydrogenase E1 component subunit alpha: pdhA (QEO92_08755); pyruvate dehydrogenase E1 component subunit beta: QEO92_08760; pyruvate dehydrogenase E1 component: QEO92_31555.
Step 2: 2-(alpha-Hydroxyethyl)thiamine diphosphate + Enzyme N6-(lipoyl)lysine <=> [Dihydrolipoyllysine-residue acetyltransferase] S-acetyldihydrolipoyllysine + Thiamin diphosphate (R03270, EC 1.2.4.1). Catalysed by pyruvate dehydrogenase E1 component subunit alpha: pdhA; pyruvate dehydrogenase E1 component subunit beta: QEO92_08760; pyruvate dehydrogenase E1 component: QEO92_31555.
Step 3: [Dihydrolipoyllysine-residue acetyltransferase] S-acetyldihydrolipoyllysine <=> Acetyl-CoA + Enzyme N6-(dihydrolipoyl)lysine. Acetyl-CoA + Enzyme N6-(dihydrolipoyl)lysine <=> CoA + [Dihydrolipoyllysine-residue acetyltransferase] S-acetyldihydrolipoyllysine (R02569, EC 2.3.1.12). Catalysed by pyruvate dehydrogenase E2 component (dihydrolipoyllysine-residue acetyltransferase): QEO92_08765.
* Alternative to steps 1-3: Pyruvate => Acetyl-CoA. Pyruvate + CoA + NAD+ <=> Acetyl-CoA + CO2 + NADH + H+ (R00209, EC 1.2.1.104). Catalysed by pyruvate dehydrogenase E1 component subunit alpha: pdhA; pyruvate dehydrogenase E1 component subunit beta: QEO92_08760; pyruvate dehydrogenase E1 component: QEO92_31555; dihydrolipoyl dehydrogenase: lpdA (QEO92_08780), lpdA (QEO92_16175), lpdA (QEO92_21315); pyruvate dehydrogenase E2 component (dihydrolipoyllysine-residue acetyltransferase): QEO92_08765.
Step 4: Enzyme N6-(dihydrolipoyl)lysine <=> Enzyme N6-(lipoyl)lysine. Enzyme N6-(dihydrolipoyl)lysine + NAD+ <=> Enzyme N6-(lipoyl)lysine + NADH + H+ (R07618, EC 1.8.1.4). Catalysed by dihydrolipoyl dehydrogenase: lpdA.

[Further reactions]
* alpha-D-Glucose <=> beta-D-Glucose (R01602, EC 5.1.3.3). Catalysed by aldose 1-epimerase: QEO92_21845, QEO92_24930.
* beta-D-Glucose => beta-D-Glucose 6-phosphate. ATP + beta-D-Glucose <=> ADP + beta-D-Glucose 6-phosphate (R01600, EC 2.7.1.2). Catalysed by glucokinase: QEO92_18490, QEO92_25860; glucokinase: QEO92_28710.
* alpha-D-Glucose 6-phosphate <=> beta-D-Glucose 6-phosphate (R02739, EC 5.3.1.9). Catalysed by glucose-6-phosphate isomerase: pgi.
* alpha-D-Glucose 6-phosphate <=> beta-D-Fructose 6-phosphate (R02740, EC 5.3.1.9). Catalysed by glucose-6-phosphate isomerase: pgi.
* D-Fructose 6-phosphate <=> D-Fructose 1,6-bisphosphate. Diphosphate + D-Fructose 6-phosphate <=> Orthophosphate + D-Fructose 1,6-bisphosphate (R00764, EC 2.7.1.90). Catalysed by diphosphate-dependent phosphofructokinase: QEO92_11305.
* Pyruvate <=> Phosphoenolpyruvate. ATP + Pyruvate + H2O <=> AMP + Phosphoenolpyruvate + Orthophosphate (R00199, EC 2.7.9.2). Catalysed by pyruvate, water dikinase: ppsA (QEO92_18495).
* Pyruvate <=> Phosphoenolpyruvate. ATP + Pyruvate + Orthophosphate <=> AMP + Phosphoenolpyruvate + Diphosphate (R00206, EC 2.7.9.1). Catalysed by pyruvate, orthophosphate dikinase: ppdK (QEO92_03075).
* Acetyl-CoA => Acetate. ATP + Acetate + CoA <=> ADP + Acetyl-CoA + Orthophosphate (R00229, EC 6.2.1.13). Catalysed by acetate---CoA ligase (ADP-forming): QEO92_29740, QEO92_31300.
* Acetate => Acetyl-CoA. ATP + Acetate + CoA <=> AMP + Diphosphate + Acetyl-CoA (R00235, EC 6.2.1.1). Catalysed by acetyl-CoA synthetase: QEO92_20515, acs (QEO92_23515).
* Acetaldehyde <=> Acetate. Acetaldehyde + NAD+ + H2O <=> Acetate + NADH + H+ (R00710, EC 1.2.1.3). Catalysed by aldehyde dehydrogenase (NAD+): QEO92_16095, QEO92_20010, QEO92_27485.
* Acetaldehyde <=> Acetate. Acetaldehyde + NADP+ + H2O <=> Acetate + NADPH + H+ (R00711, EC 1.2.1.-). Catalysed by aldehyde dehydrogenase: QEO92_30185.
* Ethanol <=> Acetaldehyde. Ethanol + NADP+ <=> Acetaldehyde + NADPH + H+ (R00746, EC 1.1.1.2). Catalysed by alcohol dehydrogenase (NADP+): QEO92_10760.
* Ethanol <=> Acetaldehyde. Ethanol + NAD+ <=> Acetaldehyde + NADH + H+ (R00754, EC 1.1.1.1). Catalysed by alcohol dehydrogenase: QEO92_12170, QEO92_19465; S-(hydroxymethyl)glutathione dehydrogenase / alcohol dehydrogenase: QEO92_10215; alcohol dehydrogenase, propanol-preferring: adhP (QEO92_10910), QEO92_24535.
* D-Glucose 1-phosphate <=> alpha-D-Glucose 6-phosphate (R00959, EC 5.4.2.2). Catalysed by phosphoglucomutase: QEO92_16985.

[Compounds on the reference map, across all species]
Pyruvate; Acetyl-CoA; D-Glucose; Acetate; Oxaloacetate; Thiamin diphosphate; Phosphoenolpyruvate; Acetaldehyde; D-Fructose 6-phosphate; D-Glucose 1-phosphate; Glycerone phosphate; D-Glyceraldehyde 3-phosphate; (S)-Lactate; 3-Phospho-D-glycerate; beta-D-Glucose; 3-Phospho-D-glyceroyl phosphate; alpha-D-Glucose; D-Fructose 1,6-bisphosphate; Ethanol; 2-Phospho-D-glycerate; alpha-D-Glucose 6-phosphate; 2,3-Bisphospho-D-glycerate; beta-D-Glucose 6-phosphate; Salicin; 2-(alpha-Hydroxyethyl)thiamine diphosphate; Arbutin; Arbutin 6-phosphate; Salicin 6-phosphate; Enzyme N6-(lipoyl)lysine; Enzyme N6-(dihydrolipoyl)lysine; [Dihydrolipoyllysine-residue acetyltransferase] S-acetyldihydrolipoyllysine

The pathway described above: Glycolysis / Gluconeogenesis - Neorhizobium petrolearium
KEGG pathway npm00010
Class: Metabolism > Carbohydrate metabolism

Glycolysis is the process of converting glucose into pyruvate and generating small amounts of ATP (energy) and NADH (reducing power). It is a central pathway that produces important precursor metabolites: six-carbon compounds of glucose-6P and fructose-6P and three-carbon compounds of glycerone-P, glyceraldehyde-3P, glycerate-3P, phosphoenolpyruvate, and pyruvate. Acetyl-CoA, another important precursor metabolite, is produced by oxidative decarboxylation of pyruvate. When the enzyme genes of this pathway are examined in completely sequenced genomes, the reaction steps of three-carbon compounds from glycerone-P to pyruvate form a conserved core module, which is found in almost all organisms and which sometimes contains operon structures in bacterial genomes. Gluconeogenesis is a synthesis pathway of glucose from noncarbohydrate precursors. It is essentially a reversal of glycolysis with minor variations of alternative paths.

[Modules complete in this genome]
* Glycolysis, core module involving three-carbon compounds (M00002)
* Gluconeogenesis, oxaloacetate => fructose-6P (M00003)
* Glycolysis (Embden-Meyerhof pathway), glucose => pyruvate (M00001)
* Pyruvate oxidation, pyruvate => acetyl-CoA (M00307)

[Related pathways]
* Citrate cycle (TCA cycle); Pentose phosphate pathway; Starch and sucrose metabolism; Pyruvate metabolism; Propanoate metabolism; Carbon fixation by Calvin cycle
